Valine, leucine, and isoleucine metabolism in Streptomyces griseoaurantiacus M045
Subsystem of EMBL GEMs Streptomyces griseoaurantiacus M045, a genome-scale metabolic model of Streptomyces griseoaurantiacus M045. It holds 21 reactions and 21 genes.
The model file names no subsystems; reactions are grouped by the subsystem or pathway that their identifiers have in BiGG, VMH, KEGG or MetaCyc, so a group may be only a fragment of its pathway.

1. 3-hydroxyisobutyryl-CoA hydrolase, EC 3.1.2.4
   H2O + (S)-3-Hydroxyisobutyryl-CoA -> Coenzyme A + H+ + 3-Hydroxy-2-methylpropanoate  (cytosol)
   Genes: WP_006141149.1

2. 3-hydroxyisobutyrate dehydrogenase, EC 1.1.1.35
   Nicotinamide adenine dinucleotide + 3-Hydroxy-2-methylpropanoate -> H+ + Nicotinamide adenine dinucleotide - reduced + (S)-Methylmalonate semialdehyde  (cytosol)

3. Acetolactate synthase, EC 2.2.1.6
   H+ + 2 Pyruvate -> (S)-2-Acetolactate + CO2  (cytosol)
   Genes: (ilvN and WP_040893237.1) or (ilvN and OHB09_RS23700)

4. Ketol-acid reductoisomerase (2,3-dihydroxy-3-methylbutanoate), EC 1.1.1.86
   (R)-2,3-Dihydroxy-3-methylbutanoate + Nicotinamide adenine dinucleotide phosphate <-> (S)-2-Acetolactate + H+ + Nicotinamide adenine dinucleotide phosphate - reduced  (cytosol)
   Genes: ilvC

5. Acyl CoA dehydrogenase  isobutyryl CoA, EC 1.3.99.2
   O2 + 2 Isobutyryl-CoA -> 2 H2O + 2 2-Methylprop-2-enoyl-CoA  (cytosol)
   Genes: OHB09_RS11390

6. Dihydroxy-acid dehydratase (2,3-dihydroxy-3-methylbutanoate), EC 4.2.1.9
   (R)-2,3-Dihydroxy-3-methylbutanoate -> 3-Methyl-2-oxobutanoate + H2O  (cytosol)
   Genes: ilvD or ilvD or WP_040897249.1

7. 2-isopropylmalate synthase, EC 2.3.3.13
   3-Methyl-2-oxobutanoate + Acetyl-CoA + H2O -> 3-Carboxy-3-hydroxy-4-methylpentanoate + Coenzyme A + H+  (cytosol)
   Genes: WP_006137498.1 or WP_006139641.1 or WP_006139718.1

8. 2-isopropylmalate hydratase, EC 4.2.1.33
   2-Isopropylmaleate + H2O <-> 3-Carboxy-3-hydroxy-4-methylpentanoate  (cytosol)
   Genes: leuD and leuC

9. Valine dehydrogenase, EC 1.4.1.23, 1.4.1.9
   H2O + Nicotinamide adenine dinucleotide + L-Valine <-> 3-Methyl-2-oxobutanoate + H+ + Nicotinamide adenine dinucleotide - reduced + Ammonium  (cytosol)
   Genes: OHB09_RS15575

10. Valine transaminase, EC 2.6.1.6
   2-Oxoglutarate + L-Valine <-> 3-Methyl-2-oxobutanoate + L-Glutamate  (cytosol)
   Genes: WP_006137606.1 or OHB09_RS23755 or WP_006141649.1

11. Isoleucine transaminase, EC 2.6.1.42
   2-Oxoglutarate + L-Isoleucine <-> (S)-3-Methyl-2-oxopentanoate + L-Glutamate  (cytosol)
   Genes: WP_006137606.1 or OHB09_RS23755 or WP_006141649.1

12. Leucine transaminase, EC 2.6.1.67
   2-Oxoglutarate + L-Leucine <-> 4-Methyl-2-oxopentanoate + L-Glutamate  (cytosol)
   Genes: WP_006137606.1 or OHB09_RS23755 or WP_006141649.1

13. Leucine transaminase (irreversible), EC 2.6.1.67
   4-Methyl-2-oxopentanoate + L-Glutamate -> 2-Oxoglutarate + L-Leucine  (cytosol)
   Genes: WP_006137606.1

14. L leucine dehydrogenase, EC 1.4.1.9
   H2O + L-Leucine + Nicotinamide adenine dinucleotide <-> 4-Methyl-2-oxopentanoate + H+ + Nicotinamide adenine dinucleotide - reduced + Ammonium  (cytosol)
   Genes: OHB09_RS15575

15. 3-isopropylmalate dehydrogenase, EC 1.1.1.85
   3-Carboxy-2-hydroxy-4-methylpentanoate + Nicotinamide adenine dinucleotide -> 3-Carboxy-4-methyl-2-oxopentanoate + H+ + Nicotinamide adenine dinucleotide - reduced  (cytosol)
   Genes: WP_006139645.1

16. 2-Oxo-4-methyl-3-carboxypentanoate decarboxylation, EC 1.1.1.85
   3-Carboxy-4-methyl-2-oxopentanoate + H+ -> 4-Methyl-2-oxopentanoate + CO2  (cytosol)
   Genes: none (spontaneous)

17. 3-isopropylmalate dehydratase, EC 4.2.1.33
   3-Carboxy-2-hydroxy-4-methylpentanoate <-> 2-Isopropylmaleate + H2O  (cytosol)
   Genes: leuD and leuC

18. L-threonine deaminase, EC 4.3.1.19
   L-Threonine -> 2-Oxobutanoate + Ammonium  (cytosol)
   Genes: OHB09_RS29690 or ilvA or WP_040893794.1

19. 2-aceto-2-hydroxybutanoate synthase, EC 2.2.1.6
   2-Oxobutanoate + H+ + Pyruvate -> (S)-2-Aceto-2-hydroxybutanoate + CO2  (cytosol)

20. Ketol-acid reductoisomerase (2-Acetolactate), EC 1.1.1.86
   (S)-2-Aceto-2-hydroxybutanoate + H+ + Nicotinamide adenine dinucleotide phosphate - reduced <-> (R)-2,3-Dihydroxy-3-methylpentanoate + Nicotinamide adenine dinucleotide phosphate  (cytosol)
   Genes: ilvC

21. Dihydroxy-acid dehydratase (2,3-dihydroxy-3-methylpentanoate), EC 4.2.1.9
   (R)-2,3-Dihydroxy-3-methylpentanoate -> (S)-3-Methyl-2-oxopentanoate + H2O  (cytosol)
   Genes: ilvD or ilvD or WP_040897249.1